Organism: Limnohabitans parvus II-B4. Proteins placed by automatic annotation (unreviewed entries).

Other members. Genes: B9Z37_08175 (A0A315E9W8)

Pathway: L-methionine biosynthesis via salvage pathway (amino-acid biosynthesis) in Limnohabitans parvus II-B4.
